L-leucine biosynthesis in Flaviaestuariibacter flavus

Class: Amino-acid biosynthesis. Proteins placed by automatic annotation (unreviewed entries).

Sub-pathway: L-leucine from 3-methyl-2-oxobutanoate
Step 4 of 4: branched-chain-amino-acid transaminase (EC 2.6.1.42). Genes: EPD60_05030 (A0A4R1BK23), EPD60_06225 (A0A4R1BK91)
  L-valine + 2-oxoglutarate = 3-methyl-2-oxobutanoate + L-glutamate [RHEA:24813]
  L-leucine + 2-oxoglutarate = 4-methyl-2-oxopentanoate + L-glutamate [RHEA:18321]
  L-isoleucine + 2-oxoglutarate = (S)-3-methyl-2-oxopentanoate + L-glutamate [RHEA:24801]
